Valine, leucine and isoleucine degradation - Neisseria dumasiana
KEGG pathway ndu00280
Organism: Neisseria dumasiana (Prokaryotes > Bacteria > Betaproteobacteria > Neisseria)
Genes are placed on KEGG's reference pathway by orthology. The organism may not use every step.
Class: Metabolism > Amino acid metabolism

Reactions
  L-Leucine <=> 4-Methyl-2-oxopentanoate. L-Leucine + 2-Oxoglutarate <=> 4-Methyl-2-oxopentanoate + L-Glutamate (R01090, EC 2.6.1.42). Catalysed by branched-chain amino acid aminotransferase: ilvE (LVJ88_04435).
  Enzyme N6-(dihydrolipoyl)lysine => Enzyme N6-(lipoyl)lysine. Enzyme N6-(dihydrolipoyl)lysine + NAD+ <=> Enzyme N6-(lipoyl)lysine + NADH + H+ (R07618, EC 1.8.1.4). Catalysed by dihydrolipoyl dehydrogenase: lpdA (LVJ88_04405), LVJ88_05740.
  (S)-Methylmalonate semialdehyde => Methylmalonate. (S)-Methylmalonate semialdehyde + NAD+ + H2O <=> Methylmalonate + NADH + H+ (R03869, EC 1.2.1.3). Catalysed by aldehyde dehydrogenase (NAD+): LVJ88_06795, LVJ88_04720.
  L-Valine <=> 3-Methyl-2-oxobutanoic acid. L-Valine + 2-Oxoglutarate <=> 3-Methyl-2-oxobutanoic acid + L-Glutamate (R01214, EC 2.6.1.42). Catalysed by branched-chain amino acid aminotransferase: ilvE.
  L-Isoleucine <=> (S)-3-Methyl-2-oxopentanoic acid. L-Isoleucine + 2-Oxoglutarate <=> (S)-3-Methyl-2-oxopentanoic acid + L-Glutamate (R02199, EC 2.6.1.42). Catalysed by branched-chain amino acid aminotransferase: ilvE.
